One subsystem of EMBL GEMs Oceanospirillum linum ATCC 11336, a genome-scale metabolic model of Oceanospirillum linum ATCC 11336: 49 reactions and 28 genes.
The model file names no subsystems; reactions are grouped by the subsystem or pathway that their identifiers have in BiGG, VMH, KEGG or MetaCyc, so a group may be only a fragment of its pathway.

1. Acyl-CoA dehydrogenase (butanoyl-CoA), EC 1.3.99.3
   Butanoyl-CoA + FAD <-> Crotonoyl-CoA + FADH2  (cytosol)
   Genes: WP_077242898.1 or WP_077243046.1 or WP_078318851.1

2. 3-hydroxyacyl-CoA dehydratase (3-hydroxybutanoyl-CoA), EC 4.2.1.55
   (S)-3-Hydroxybutanoyl-CoA <-> Crotonoyl-CoA + H2O  (cytosol)
   Genes: WP_077242504.1 or WP_077242549.1 or WP_077242770.1 or WP_078318841.1 or WP_078318876.1

3. Acyl-CoA dehydrogenase (hexanoyl-CoA), EC 1.3.99.3
   FAD + Hexanoyl-CoA (n-C6:0CoA) <-> FADH2 + Trans-Hex-2-enoyl-CoA  (cytosol)
   Genes: WP_077242898.1 or WP_077243046.1 or WP_078318851.1

4. 3-hydroxyacyl-CoA dehydratase (3-hydroxyhexanoyl-CoA), EC 4.2.1.74
   (S)-3-Hydroxyhexanoyl-CoA <-> H2O + Trans-Hex-2-enoyl-CoA  (cytosol)
   Genes: WP_077242504.1 or WP_077242549.1 or WP_077242770.1 or WP_078318841.1 or WP_078318876.1

5. Acyl-CoA dehydrogenase (octanoyl-CoA), EC 1.3.99.3
   FAD + Octanoyl-CoA (n-C8:0CoA) <-> FADH2 + Trans-Oct-2-enoyl-CoA  (cytosol)
   Genes: WP_077242898.1 or WP_077243046.1 or WP_078318851.1

6. 3-hydroxyacyl-CoA dehydratase (3-hydroxyoctanoyl-CoA), EC 4.2.1.74
   (S)-3-Hydroxyoctanoyl-CoA <-> H2O + Trans-Oct-2-enoyl-CoA  (cytosol)
   Genes: WP_077242504.1 or WP_077242549.1 or WP_077242770.1 or WP_078318841.1 or WP_078318876.1

7. Acyl-CoA dehydrogenase (dodecanoyl-CoA), EC 1.3.99.3
   Dodecanoyl-CoA (n-C12:0CoA) + FAD -> Trans-Dodec-2-enoyl-CoA + FADH2  (cytosol)
   Genes: WP_077242898.1 or WP_077243046.1 or WP_078318851.1

8. 3-hydroxyacyl-CoA dehydratase (3-hydroxydodecanoyl-CoA), EC 4.2.1.74
   (S)-3-Hydroxydodecanoyl-CoA <-> Trans-Dodec-2-enoyl-CoA + H2O  (cytosol)
   Genes: WP_077242504.1 or WP_077242549.1 or WP_077242770.1 or WP_078318841.1 or WP_078318876.1

9. Acyl-CoA dehydrogenase (tetradecanoyl-CoA), EC 1.3.99.3
   FAD + Tetradecanoyl-CoA (n-C14:0CoA) <-> FADH2 + Trans-Tetradec-2-enoyl-CoA  (cytosol)
   Genes: WP_077242898.1 or WP_077243046.1 or WP_078318851.1

10. 3-cis-2-trans-enoyl-CoA isomerase, EC 5.3.3.8
   Tetradecenoyl-CoA (n-C14:1CoA) <-> Trans-Tetradec-2-enoyl-CoA  (cytosol)
   Genes: WP_077242549.1 or WP_077242770.1 or WP_078318841.1 or WP_078319858.1

11. 3-hydroxyacyl-CoA dehydratase (3-hydroxytetradecanoyl-CoA), EC 4.2.1.74
   (S)-3-Hydroxytetradecanoyl-CoA <-> H2O + Trans-Tetradec-2-enoyl-CoA  (cytosol)
   Genes: WP_077242504.1 or WP_077242549.1 or WP_077242770.1 or WP_078318841.1 or WP_078318876.1

12. Acyl-CoA dehydrogenase (octadecanoyl-CoA)
   FAD + Stearoyl-CoA (n-C18:0CoA) <-> FADH2 + Trans-Octadec-2-enoyl-CoA  (cytosol)
   Genes: WP_077242898.1 or WP_077243046.1 or WP_078318851.1

13. 3-cis-2-trans-enoyl-CoA isomerase, EC 5.3.3.8
   Octadecenoyl-CoA (n-C18:1CoA) <-> Trans-Octadec-2-enoyl-CoA  (cytosol)
   Genes: WP_077242549.1 or WP_077242770.1 or WP_078318841.1 or WP_078319858.1

14. 3-hydroxyacyl-CoA dehydratase (3-hydroxyoctadecanoyl-CoA), EC 4.2.1.134
   (S)-3-Hydroxyoctadecanoyl-CoA <-> H2O + Trans-Octadec-2-enoyl-CoA  (cytosol)
   Genes: WP_077242549.1 or WP_077242770.1 or WP_078318841.1

15. 3-cis-2-trans-enoyl-CoA isomerase, EC 5.3.3.8
   Hexadecenoyl-CoA (n-C16:1CoA) <-> Trans-Hexadec-2-enoyl-CoA  (cytosol)
   Genes: WP_077242549.1 or WP_077242770.1 or WP_078318841.1 or WP_078319858.1

16. Acyl-CoA dehydrogenase (hexadecanoyl-CoA), EC 1.3.99.3
   FAD + Palmitoyl-CoA (n-C16:0CoA) <-> FADH2 + Trans-Hexadec-2-enoyl-CoA  (cytosol)
   Genes: WP_077242898.1 or WP_077243046.1 or WP_078318851.1

17. 3-hydroxyacyl-CoA dehydratase (3-hydroxyhexadecanoyl-CoA), EC 4.2.1.74
   (S)-3-Hydroxyhexadecanoyl-CoA <-> H2O + Trans-Hexadec-2-enoyl-CoA  (cytosol)
   Genes: WP_077242504.1 or WP_077242549.1 or WP_077242770.1 or WP_078318841.1 or WP_078318876.1

18. 3-hydroxyacyl-CoA dehydrogenase (acetoacetyl-CoA), EC 1.1.1.35
   (S)-3-Hydroxybutanoyl-CoA + NAD+ -> Acetoacetyl-CoA + H+ + NADH  (cytosol)
   Genes: WP_077242504.1 or WP_077243047.1 or WP_078319858.1

19. Acetyl-CoA C-acetyltransferase, EC 2.3.1.9
   2 Acetyl-CoA <-> Acetoacetyl-CoA + CoA  (cytosol)
   Genes: WP_077242503.1 or WP_078318883.1 or WP_078319995.1 or WP_078320329.1 or WP_078320583.1

20. 3-ketoacyl-CoA thiolase, EC 2.3.1.9
   Acetoacetyl-CoA + CoA -> 2 Acetyl-CoA  (cytosol)
   Genes: WP_077242503.1 or WP_077243049.1

21. Acetyl-CoA C-acyltransferase (butanoyl-CoA) (r), EC 2.3.1.9
   Acetyl-CoA + Butanoyl-CoA <-> 3-Oxohexanoyl-CoA + CoA  (cytosol)
   Genes: WP_077242503.1 or WP_078320329.1

22. 3-hydroxyacyl-CoA dehydrogenase (3-oxohexanoyl-CoA), EC 1.1.1.35
   3-Oxohexanoyl-CoA + H+ + NADH <-> (S)-3-Hydroxyhexanoyl-CoA + NAD+  (cytosol)
   Genes: WP_078319811.1

23. 3-hydroxyacyl-CoA dehydrogenase (3-oxohexanoyl-CoA), EC 1.1.1.35
   (S)-3-Hydroxyhexanoyl-CoA + NAD+ -> 3-Oxohexanoyl-CoA + H+ + NADH  (cytosol)
   Genes: WP_077242504.1 or WP_077243047.1 or WP_078319858.1

24. Acetyl-CoA C-acyltransferase (hexanoyl-CoA) (r), EC 2.3.1.9
   Acetyl-CoA + Hexanoyl-CoA (n-C6:0CoA) <-> 3-Oxooctanoyl-CoA + CoA  (cytosol)
   Genes: WP_077242503.1 or WP_078320329.1

25. 3-hydroxyacyl-CoA dehydrogenase (3-oxooctanoyl-CoA), EC 1.1.1.35
   3-Oxooctanoyl-CoA + H+ + NADH <-> (S)-3-Hydroxyoctanoyl-CoA + NAD+  (cytosol)
   Genes: WP_078319811.1

26. 3-hydroxyacyl-CoA dehydrogenase (3-oxooctanoyl-CoA), EC 1.1.1.35
   (S)-3-Hydroxyoctanoyl-CoA + NAD+ -> 3-Oxooctanoyl-CoA + H+ + NADH  (cytosol)
   Genes: WP_077242504.1 or WP_077243047.1 or WP_078319858.1

27. Acetyl-CoA C-acyltransferase (octanoyl-CoA) (r), EC 2.3.1.9
   Acetyl-CoA + Octanoyl-CoA (n-C8:0CoA) <-> 3-Oxodecanoyl-CoA + CoA  (cytosol)
   Genes: WP_077242503.1 or WP_078320329.1

28. 3-hydroxyacyl-CoA dehydrogenase (3-oxodecanoyl-CoA), EC 1.1.1.35
   3-Oxodecanoyl-CoA + H+ + NADH <-> (S)-3-Hydroxydecanoyl-CoA + NAD+  (cytosol)
   Genes: WP_078319811.1

29. 3-hydroxyacyl-CoA dehydratase (3-hydroxydecanoyl-CoA), EC 4.2.1.74
   (S)-3-Hydroxydecanoyl-CoA <-> Trans-Dec-2-enoyl-CoA + H2O  (cytosol)
   Genes: WP_077242504.1 or WP_077242549.1 or WP_077242770.1 or WP_078318841.1 or WP_078318876.1

30. Acyl-CoA dehydrogenase (decanoyl-CoA), EC 1.3.99.3
   Decanoyl-CoA (n-C10:0CoA) + FAD <-> Trans-Dec-2-enoyl-CoA + FADH2  (cytosol)
   Genes: WP_077242898.1 or WP_077243046.1 or WP_078318851.1

31. 3-hydroxyacyl-CoA dehydrogenase (3-oxodecanoyl-CoA), EC 1.1.1.35
   (S)-3-Hydroxydecanoyl-CoA + NAD+ -> 3-Oxodecanoyl-CoA + H+ + NADH  (cytosol)
   Genes: WP_077242504.1 or WP_077243047.1 or WP_078319858.1

32. Acetyl-CoA C-acyltransferase (dodecanoyl-CoA) (r), EC 2.3.1.9
   Acetyl-CoA + Dodecanoyl-CoA (n-C12:0CoA) <-> 3-Oxotetradecanoyl-CoA + CoA  (cytosol)
   Genes: WP_077242503.1 or WP_078320329.1

33. 3-hydroxyacyl-CoA dehydrogenase (3-oxotetradecanoyl-CoA), EC 1.1.1.35
   3-Oxotetradecanoyl-CoA + H+ + NADH <-> (S)-3-Hydroxytetradecanoyl-CoA + NAD+  (cytosol)
   Genes: WP_078319811.1

34. 3-hydroxyacyl-CoA dehydrogenase (3-oxotetradecanoyl-CoA), EC 1.1.1.35
   (S)-3-Hydroxytetradecanoyl-CoA + NAD+ -> 3-Oxotetradecanoyl-CoA + H+ + NADH  (cytosol)
   Genes: WP_077242504.1 or WP_077243047.1 or WP_078319858.1

35. Acetyl-CoA C-acyltransferase (tetradecanoyl-CoA) (r), EC 2.3.1.9
   Acetyl-CoA + Tetradecanoyl-CoA (n-C14:0CoA) <-> 3-Oxohexadecanoyl-CoA + CoA  (cytosol)
   Genes: WP_077242503.1 or WP_078320329.1

36. 3-hydroxyacyl-CoA dehydrogenase (3-oxohexadecanoyl-CoA), EC 1.1.1.35
   3-Oxohexadecanoyl-CoA + H+ + NADH <-> (S)-3-Hydroxyhexadecanoyl-CoA + NAD+  (cytosol)
   Genes: WP_078319811.1

37. 3-hydroxyacyl-CoA dehydrogenase (3-oxohexadecanoyl-CoA), EC 1.1.1.35
   (S)-3-Hydroxyhexadecanoyl-CoA + NAD+ -> 3-Oxohexadecanoyl-CoA + H+ + NADH  (cytosol)
   Genes: WP_077242504.1 or WP_077243047.1 or WP_078319858.1

38. Acetyl-CoA acyltransferase (hexadecanoyl-CoA), (r)
   3-Oxooctadecanoyl-CoA + CoA <-> Acetyl-CoA + Palmitoyl-CoA (n-C16:0CoA)  (cytosol)
   Genes: WP_077242503.1 or WP_078320329.1

39. Acetyl-CoA carboxylase, EC 6.4.1.2
   Acetyl-CoA + ATP + Bicarbonate -> ADP + H+ + Malonyl-CoA + Phosphate  (cytosol)
   Genes: WP_077242729.1 and WP_077243071.1 and WP_078320325.1 and WP_078320326.1

40. Malonyl-CoA-ACP transacylase, EC 2.3.1.86
   Acyl carrier protein + Malonyl-CoA <-> CoA + Malonyl-[acyl-carrier protein]  (cytosol)
   Genes: WP_077242681.1 or (WP_077242679.1 and WP_077242681.1)

41. Beta-ketoacyl-ACP synthase, EC 2.3.1.86
   Acetyl-ACP + H+ + Malonyl-[acyl-carrier protein] -> Acyl carrier protein + Acetoacetyl-ACP + CO2  (cytosol)
   Genes: WP_077242678.1 or WP_078319539.1 or WP_078319844.1 or WP_078320679.1

42. Acetyl-CoA ACP transacylase, EC 2.3.1.86
   Acyl carrier protein + Acetyl-CoA <-> Acetyl-ACP + CoA  (cytosol)
   Genes: WP_078319539.1 or WP_078319844.1 or WP_078320679.1 or (WP_077242679.1 and WP_078319844.1)

43. Beta-ketoacyl-ACP synthase (2), EC 2.3.1.180
   Acetyl-CoA + H+ + Malonyl-[acyl-carrier protein] -> Acetoacetyl-ACP + CO2 + CoA  (cytosol)
   Genes: WP_078319844.1

44. 3-hydroxy-myristoyl-ACP synthesis
   Dodecanoyl-ACP (n-C12:0ACP) + 2 H+ + Malonyl-[acyl-carrier protein] + NADPH -> (R)-3-Hydroxytetradecanoyl-[acyl-carrier protein] + Acyl carrier protein + CO2 + NADP+  (cytosol)
   Genes: WP_077242678.1 and WP_077242680.1

45. Malonyl-ACP decarboxylase, EC 4.1.1.87
   H+ + Malonyl-[acyl-carrier protein] -> Acetyl-ACP + CO2  (cytosol)
   Genes: WP_078319539.1 or WP_078319844.1

46. 3-hydroxyacyl-CoA dehydrogenase (3-oxooctadecanoyl-CoA), EC 1.1.1.35
   (S)-3-Hydroxyoctadecanoyl-CoA + NAD+ -> 3-Oxooctadecanoyl-CoA + H+ + NADH  (cytosol)
   Genes: WP_078319858.1

47. Acetyl-CoA C-acyltransferase (decanoyl-CoA) (r), EC 2.3.1.9
   3-Oxododecanoyl-CoA + CoA -> Acetyl-CoA + Decanoyl-CoA (n-C10:0CoA)  (cytosol)
   Genes: WP_077242503.1 or WP_078320329.1

48. 3-hydroxyacyl-CoA dehydrogenase (3-oxododecanoyl-CoA), EC 1.1.1.35
   3-Oxododecanoyl-CoA + H+ + NADH <-> (S)-3-Hydroxydodecanoyl-CoA + NAD+  (cytosol)
   Genes: WP_078319811.1

49. 3-hydroxyacyl-CoA dehydrogenase (3-oxododecanoyl-CoA), EC 1.1.1.35
   (S)-3-Hydroxydodecanoyl-CoA + NAD+ -> 3-Oxododecanoyl-CoA + H+ + NADH  (cytosol)
   Genes: WP_077242504.1 or WP_077243047.1 or WP_078319858.1

Subsystem: Membrane Lipid Metabolism